A KEGG organism pathway
Organism: Runella rosea (Prokaryotes > Bacteria > Bacteroidota > Runella)
Genes are placed on KEGG's reference pathway by orthology. The organism may not use every step.

Genes
* mfd (DR864_03880): transcription-repair coupling factor [K03723; EC 5.6.2.4]
* DR864_14430: excinuclease ABC subunit UvrA [K03701]
* uvrA (DR864_15165): excinuclease ABC subunit A [K03701]
* DR864_01810: excinuclease ABC subunit B [K03702]
* DR864_11320: excinuclease ABC subunit C [K03703]
* DR864_21165: ATP-dependent DNA helicase [K03657; EC 5.6.2.4]
* DR864_19190: DNA polymerase I [K02335; EC 2.7.7.7]
* DR864_08915: DNA ligase (NAD(+)) LigA [K01972; EC 6.5.1.2]

Name of this pathway: Nucleotide excision repair - Runella rosea
KEGG pathway run03420
Class: Genetic Information Processing > Replication and repair
